A KEGG organism pathway
Organism: Caenibius sp. WL (Prokaryotes > Bacteria > Alphaproteobacteria > Caenibius)
Derived from the reference map by orthology, which does not show that the pathway is active here.
Only part of this genome's gene assignments is listed here.

## Reactions
  L-Tyrosine <=> 3-(4-Hydroxyphenyl)pyruvate. L-Tyrosine + 2-Oxoglutarate <=> 3-(4-Hydroxyphenyl)pyruvate + L-Glutamate (R00734, EC 2.6.1.1, 2.6.1.57, 2.6.1.9). Catalysed by aspartate aminotransferase: K5X80_03210; histidinol-phosphate aminotransferase: hisC (K5X80_04880); aromatic-amino-acid transaminase: K5X80_01700.
  3,4-Dihydroxyphenylacetaldehyde => 3,4-Dihydroxyphenylacetate. 3,4-Dihydroxyphenylacetaldehyde + NAD+ + H2O <=> 3,4-Dihydroxyphenylacetate + NADH + H+ (R03300, EC 1.2.1.39). Catalysed by phenylacetaldehyde dehydrogenase: K5X80_00660.
  4-Hydroxyphenylacetaldehyde <=> 4-Hydroxyphenylacetate. 4-Hydroxyphenylacetaldehyde + NAD+ + H2O <=> 4-Hydroxyphenylacetate + NADH + H+ (R02695, EC 1.2.1.39). Catalysed by phenylacetaldehyde dehydrogenase: K5X80_00660.
  3-Fumarylpyruvate => Pyruvate + Fumarate. 3-Fumarylpyruvate + H2O <=> Fumarate + Pyruvate (R01085, EC 3.7.1.20). Catalysed by fumarylpyruvate hydrolase: K5X80_01545.
  2,4-Dihydroxyhept-2-enedioate => Succinate semialdehyde. Succinate semialdehyde + Pyruvate <=> 2,4-Dihydroxyhept-2-enedioate (R01647, EC 4.1.2.52). Catalysed by 4-hydroxy-2-oxoheptanedioate aldolase: K5X80_04445.
  Succinate semialdehyde => Succinate. Succinate semialdehyde + NAD+ + H2O <=> Succinate + NADH + H+ (R00713, EC 1.2.1.16). Catalysed by succinate-semialdehyde dehydrogenase / glutarate-semialdehyde dehydrogenase: K5X80_06400, K5X80_06745.
  Succinate semialdehyde => Succinate. Succinate semialdehyde + NADP+ + H2O <=> Succinate + NADPH + H+ (R00714, EC 1.2.1.16, 1.2.1.79). Catalysed by succinate-semialdehyde dehydrogenase / glutarate-semialdehyde dehydrogenase: K5X80_06400, K5X80_06745.
  3,4-Dihydroxyphenylethyleneglycol <=> 3,4-Dihydroxymandelaldehyde. 3,4-Dihydroxyphenylethyleneglycol + NAD+ <=> 3,4-Dihydroxymandelaldehyde + NADH + H+ (R04880, EC 1.1.1.1). Catalysed by alcohol dehydrogenase: K5X80_05590; S-(hydroxymethyl)glutathione dehydrogenase / alcohol dehydrogenase: K5X80_01430.

The pathway described above: Tyrosine metabolism - Caenibius sp. WL
KEGG pathway caen00350
Class: Metabolism > Amino acid metabolism
